H1-10
Organism: Homo sapiens
Evidence: text mining, prediction, high-throughput screens or automatic expansion of pathway diagrams; not curated as such by hand
Identifier: Q92522
Protein name: Histone H1.10

Text-mined or predicted regulation:
- CDK2 (Cyclin-dependent kinase 2) acts on H1-10 [NetworKIN; PMID 17570479]
- Transcription factors without a cited paper, each regulates transcription of H1-10: CEBPA, CTCF, E2F4, EGR1, ETS1, FOXA1, HNF4A, SOX2, TFAP2C [PAZAR, DoRothEA confidence D]
- Phosphorylation at Ser31 by CDK2 [KEA; PMID 17570479]